Peptidoglycan biosynthesis in Pandoraea iniqua

Class: Cell wall biogenesis. Proteins placed by automatic annotation (unreviewed entries).

Member: D-alanine--D-alanine ligase (EC 6.3.2.4). Genes: ddl (PIN31115_04709, A0A5E4YTL8)
  2 D-alanine + ATP = D-alanyl-D-alanine + ADP + phosphate + H(+) [RHEA:11224]
Member: UDP-N-acetylmuramate dehydrogenase (EC 1.3.1.98). Genes: murB (PIN31115_04325, A0A5E4Y822)
  UDP-N-acetyl-alpha-D-muramate + NADP(+) = UDP-N-acetyl-3-O-(1-carboxyvinyl)-alpha-D-glucosamine + NADPH + H(+) [RHEA:12248]
Member: glutamate racemase (EC 5.1.1.3). Genes: murI (PIN31115_01311, A0A5E4TES3)
  L-glutamate = D-glutamate [RHEA:12813]
Member: UDP-N-acetylmuramoyl-L-alanine--D-glutamate ligase (EC 6.3.2.9). Genes: murD (PIN31115_04705, A0A5E4YS88)
  UDP-N-acetyl-alpha-D-muramoyl-L-alanine + D-glutamate + ATP = UDP-N-acetyl-alpha-D-muramoyl-L-alanyl-D-glutamate + ADP + phosphate + H(+) [RHEA:16429]
Member: UDP-N-acetylglucosamine 1-carboxyvinyltransferase (EC 2.5.1.7). Genes: murA (PIN31115_05396, A0A5E4ZC09)
  phosphoenolpyruvate + UDP-N-acetyl-alpha-D-glucosamine = UDP-N-acetyl-3-O-(1-carboxyvinyl)-alpha-D-glucosamine + phosphate [RHEA:18681]
Member: UDP-N-acetylmuramate--L-alanine ligase (EC 6.3.2.8). Genes: murC (PIN31115_04708, A0A5E4YSE9)
  UDP-N-acetyl-alpha-D-muramate + L-alanine + ATP = UDP-N-acetyl-alpha-D-muramoyl-L-alanine + ADP + phosphate + H(+) [RHEA:23372]
Member: UDP-N-acetylmuramoyl-L-alanyl-D-glutamate--2,6-diaminopimelate ligase (EC 6.3.2.13). Genes: murE (PIN31115_04702, A0A5E4YTQ1)
  UDP-N-acetyl-alpha-D-muramoyl-L-alanyl-D-glutamate + meso-2,6-diaminopimelate + ATP = UDP-N-acetyl-alpha-D-muramoyl-L-alanyl-gamma-D-glutamyl-meso-2,6-diaminopimelate + ADP + phosphate + H(+) [RHEA:23676]
Member: peptidoglycan glycosyltransferase (EC 2.4.99.28). Genes: mrdB (PIN31115_00470, A0A5E4RN45), pbpC (PIN31115_00249, A0A5E4RNX0), mrcA_1 (PIN31115_01074, A0A5E4SX72), mrcA_2 (PIN31115_02672, A0A5E4VIJ0), mrcA_3 (PIN31115_03719, A0A5E4X8Z3), ftsW (PIN31115_04706, A0A5E4YJP4), mtgA (PIN31115_04763, A0A5E4YM20)
  [GlcNAc-(1->4)-Mur2Ac(oyl-L-Ala-gamma-D-Glu-L-Lys-D-Ala-D-Ala)](n)-di-trans,octa-cis-undecaprenyl diphosphate + beta-D-GlcNAc-(1->4)-Mur2Ac(oyl-L-Ala-gamma-D-Glu-L-Lys-D-Ala-D-Ala)-di-trans,octa-cis-undecaprenyl diphosphate = [GlcNAc-(1->4)-Mur2Ac(oyl-L-Ala-gamma-D-Glu-L-Lys-D-Ala-D-Ala)](n+1)-di-trans,octa-cis-undecaprenyl diphosphate + di-trans,octa-cis-undecaprenyl diphosphate + H(+) [RHEA:23708]
Member: UDP-N-acetylmuramoyl-tripeptide--D-alanyl-D-alanine ligase (EC 6.3.2.10). Genes: murF (PIN31115_04703, A0A5E4YTS3)
  D-alanyl-D-alanine + UDP-N-acetyl-alpha-D-muramoyl-L-alanyl-gamma-D-glutamyl-meso-2,6-diaminopimelate + ATP = UDP-N-acetyl-alpha-D-muramoyl-L-alanyl-gamma-D-glutamyl-meso-2,6-diaminopimeloyl-D-alanyl-D-alanine + ADP + phosphate + H(+) [RHEA:28374]
Member: phospho-N-acetylmuramoyl-pentapeptide-transferase (EC 2.7.8.13). Genes: mraY (PIN31115_04704, A0A5E4YJN6)
  UDP-N-acetyl-alpha-D-muramoyl-L-alanyl-gamma-D-glutamyl-meso-2,6-diaminopimeloyl-D-alanyl-D-alanine + di-trans,octa-cis-undecaprenyl phosphate = di-trans,octa-cis-undecaprenyl diphospho-N-acetyl-alpha-D-muramoyl-L-alanyl-D-glutamyl-meso-2,6-diaminopimeloyl-D-alanyl-D-alanine + UMP [RHEA:28386]
Member: undecaprenyldiphospho-muramoylpentapeptide beta-N-acetylglucosaminyltransferase (EC 2.4.1.227). Genes: murG (PIN31115_04707, A0A5E4YU28)
  di-trans,octa-cis-undecaprenyl diphospho-N-acetyl-alpha-D-muramoyl-L-alanyl-D-glutamyl-meso-2,6-diaminopimeloyl-D-alanyl-D-alanine + UDP-N-acetyl-alpha-D-glucosamine = di-trans,octa-cis-undecaprenyl diphospho-[N-acetyl-alpha-D-glucosaminyl-(1->4)]-N-acetyl-alpha-D-muramoyl-L-alanyl-D-glutamyl-meso-2,6-diaminopimeloyl-D-alanyl-D-alanine + UDP + H(+) [RHEA:31227]
Other members. Genes: mrdA (PIN31115_00471, A0A5E4S025), dacA (PIN31115_00765, A0A5E4SJJ2), ftsI (PIN31115_03255, A0A5E4Y6Z3), murJ (PIN31115_04332, A0A5E4Y8F2), ftsI (PIN31115_04701, A0A5E4YJR0)
